Regulon: Medtr4g105170 targets
Species: Medicago truncatula
Database: PlantRegMap
Method: promoter motif matches that lie in conserved elements or pass the FunTFBS conservation filter

Targets with a functional binding site (FunTFBS) (407):
Medtr0002s0990, Medtr0003s0460, Medtr0008s0180, Medtr0021s0190, Medtr0021s0200, Medtr0047s0090, Medtr0053s0080, Medtr0055s0010, Medtr0055s0080, Medtr0055s0130, Medtr0061s0110, Medtr0082s0070, Medtr0095s0110, Medtr0135s0090, Medtr0140s0050, Medtr0219s0040, Medtr0317s0050, Medtr0445s0040, Medtr0562s0010, Medtr0583s0010, Medtr0599s0020, Medtr1g008765, Medtr1g011520, Medtr1g012840, Medtr1g014660,
Medtr1g015010, Medtr1g015740, Medtr1g018515, Medtr1g018680, Medtr1g025810, Medtr1g030250, Medtr1g031105, Medtr1g031110, Medtr1g031140, Medtr1g031310, Medtr1g032950, Medtr1g037690, Medtr1g038885, Medtr1g040020, Medtr1g040655, Medtr1g040810, Medtr1g041115, Medtr1g041825, Medtr1g045030, Medtr1g048260, Medtr1g050855, Medtr1g056490, Medtr1g057860, Medtr1g060070, Medtr1g060410,
Medtr1g062480, Medtr1g066870, Medtr1g068880, Medtr1g069520, Medtr1g069695, Medtr1g072300, Medtr1g072745, Medtr1g072855, Medtr1g079470, Medtr1g081570, Medtr1g082400, Medtr1g082850, Medtr1g083060, Medtr1g084180, Medtr1g089310, Medtr1g094260, Medtr1g096640, Medtr1g097140, Medtr1g099880, Medtr1g102335, Medtr1g103740, Medtr1g107265, Medtr1g108340, Medtr1g108620, Medtr1g111700,
Medtr1g112520, Medtr1g114200, Medtr1g114380, Medtr1g115230, Medtr1g115430, Medtr1g442830, Medtr2g005905, Medtr2g006900, Medtr2g007010, Medtr2g007810, Medtr2g013200, Medtr2g014310, Medtr2g021480, Medtr2g021540, Medtr2g023600, Medtr2g025210, Medtr2g025280, Medtr2g025290, Medtr2g027670, Medtr2g028350, Medtr2g029230, Medtr2g031430, Medtr2g035405, Medtr2g040840, Medtr2g062860,
Medtr2g065740, Medtr2g066840, Medtr2g070750, Medtr2g072100, Medtr2g075460, Medtr2g081420, Medtr2g084615, Medtr2g085045, Medtr2g087160, Medtr2g090885, Medtr2g091340, Medtr2g093750, Medtr2g096010, Medtr2g097650, Medtr2g100530, Medtr2g103600, Medtr2g438830, Medtr2g449780, Medtr3g009540, Medtr3g011080, Medtr3g013430, Medtr3g014200, Medtr3g014510, Medtr3g014615, Medtr3g014750,
Medtr3g023270, Medtr3g025425, Medtr3g028620, Medtr3g031220, Medtr3g034000, Medtr3g034840, Medtr3g047410, Medtr3g050140, Medtr3g051790, Medtr3g056500, Medtr3g064930, Medtr3g064980, Medtr3g070410, Medtr3g073590, Medtr3g073690, Medtr3g074840, Medtr3g079925, Medtr3g082230, Medtr3g091500, Medtr3g096330, Medtr3g098420, Medtr3g099550, Medtr3g100080, Medtr3g100110, Medtr3g102420,
Medtr3g102920, Medtr3g104830, Medtr3g106290, Medtr3g106340, Medtr3g106710, Medtr3g107880, Medtr3g109870, Medtr3g112130, Medtr3g113170, Medtr3g114610, Medtr3g114675, Medtr3g115270, Medtr3g115560, Medtr3g115960, Medtr3g116310, Medtr3g117220, Medtr3g118190, Medtr3g434780, Medtr3g436150, Medtr3g437680, Medtr3g448370, Medtr3g449970, Medtr3g452610, Medtr3g461500, Medtr3g463910,
Medtr3g465420, Medtr4g007880, Medtr4g012950, Medtr4g015110, Medtr4g021500, Medtr4g022610, Medtr4g027050, Medtr4g029470, Medtr4g029480, Medtr4g031230, Medtr4g033295, Medtr4g037575, Medtr4g048230, Medtr4g049620, Medtr4g051450, Medtr4g051702, Medtr4g057605, Medtr4g058025, Medtr4g059520, Medtr4g061130, Medtr4g061340, Medtr4g061690, Medtr4g061860, Medtr4g063060, Medtr4g064967,
Medtr4g065103, Medtr4g068950, Medtr4g072070, Medtr4g073830, Medtr4g074970, Medtr4g075080, Medtr4g075110, Medtr4g075270, Medtr4g082140, Medtr4g082160, Medtr4g083250, Medtr4g083390, Medtr4g085050, Medtr4g088520, Medtr4g092680, Medtr4g093560, Medtr4g094578, Medtr4g094688, Medtr4g097030, Medtr4g106730, Medtr4g107110, Medtr4g107390, Medtr4g109030, Medtr4g115810, Medtr4g122770,
Medtr4g124420, Medtr4g126280, Medtr4g127780, Medtr4g128150, Medtr4g128920, Medtr4g131220, Medtr4g132140, Medtr4g132550, Medtr4g132560, Medtr4g133120, Medtr4g133550, Medtr4g435277, Medtr5g006900, Medtr5g008660, Medtr5g009540, Medtr5g017490, Medtr5g017680, Medtr5g019940, Medtr5g022220, Medtr5g023350, Medtr5g034860, Medtr5g037970, Medtr5g038480, Medtr5g038795, Medtr5g042260,
Medtr5g044610, Medtr5g044640, Medtr5g049270, Medtr5g059850, Medtr5g061700, Medtr5g062110, Medtr5g062960, Medtr5g063620, Medtr5g066390, Medtr5g074380, Medtr5g077080, Medtr5g077540, Medtr5g081620, Medtr5g081760, Medtr5g084265, Medtr5g085100, Medtr5g088310, Medtr5g088915, Medtr5g090340, Medtr5g098430, Medtr5g459450, Medtr5g464420, Medtr6g005760, Medtr6g011510, Medtr6g015260,
Medtr6g024090, Medtr6g024095, Medtr6g024175, Medtr6g033545, Medtr6g040280, Medtr6g043060, Medtr6g043090, Medtr6g043860, Medtr6g045593, Medtr6g060510, Medtr6g060515, Medtr6g071330, Medtr6g076200, Medtr6g079670, Medtr6g081380, Medtr6g082250, Medtr6g088675, Medtr6g088895, Medtr6g091670, Medtr6g092010, Medtr6g461770, Medtr6g464330, Medtr6g471100, Medtr7g005880, Medtr7g007030,
Medtr7g007390, Medtr7g011345, Medtr7g014360, Medtr7g024430, Medtr7g028945, Medtr7g029025, Medtr7g029350, Medtr7g030040, Medtr7g033305, Medtr7g034095, Medtr7g034605, Medtr7g034615, Medtr7g038710, Medtr7g039400, Medtr7g045120, Medtr7g052170, Medtr7g052370, Medtr7g052380, Medtr7g053070, Medtr7g053390, Medtr7g053560, Medtr7g055890, Medtr7g057270, Medtr7g060270, Medtr7g060770,
Medtr7g061620, Medtr7g063960, Medtr7g069270, Medtr7g069290, Medtr7g071110, Medtr7g072500, Medtr7g072740, Medtr7g077000, Medtr7g077230, Medtr7g078330, Medtr7g079410, Medtr7g080803, Medtr7g083585, Medtr7g083930, Medtr7g084805, Medtr7g086630, Medtr7g088560, Medtr7g088750, Medtr7g093860, Medtr7g101385, Medtr7g104640, Medtr7g104905, Medtr7g105820, Medtr7g106100, Medtr7g107440,
Medtr7g108835, Medtr7g112070, Medtr7g113755, Medtr7g114220, Medtr7g114265, Medtr7g114470, Medtr7g116800, Medtr7g406760, Medtr7g406770, Medtr7g445860, Medtr7g446320, Medtr7g451410, Medtr7g451850, Medtr8g007345, Medtr8g007445, Medtr8g012410, Medtr8g014330, Medtr8g014860, Medtr8g021090, Medtr8g022690, Medtr8g023490, Medtr8g027735, Medtr8g027780, Medtr8g028475, Medtr8g030490,
Medtr8g037760, Medtr8g039290, Medtr8g040870, Medtr8g055920, Medtr8g056790, Medtr8g059225, Medtr8g062330, Medtr8g062550, Medtr8g068000, Medtr8g068845, Medtr8g069000, Medtr8g069400, Medtr8g072250, Medtr8g073875, Medtr8g074880, Medtr8g075820, Medtr8g076620, Medtr8g076870, Medtr8g078850, Medtr8g085380, Medtr8g086010, Medtr8g090000, Medtr8g090210, Medtr8g091360, Medtr8g093390,
Medtr8g100020, Medtr8g100125, Medtr8g102160, Medtr8g103240, Medtr8g107290, Medtr8g464900, Medtr8g468840

Targets with a motif in a conserved element (609):
Medtr0002s0270, Medtr0002s0280, Medtr0002s0930, Medtr0003s0650, Medtr0013s0120, Medtr0019s0100, Medtr0024s0150, Medtr0082s0160, Medtr0082s0170, Medtr0082s0230, Medtr0082s0280, Medtr0082s0290, Medtr0095s0040, Medtr0095s0150, Medtr0179s0050, Medtr0182s0050, Medtr0212s0030, Medtr0247s0040, Medtr0283s0030, Medtr0286s0040, Medtr0287s0050, Medtr0311s0010, Medtr0314s0030, Medtr0361s0030, Medtr0466s0020,
Medtr0535s0060, Medtr1g007060, Medtr1g007220, Medtr1g007230, Medtr1g009570, Medtr1g011710, Medtr1g012850, Medtr1g012910, Medtr1g013000, Medtr1g018550, Medtr1g019290, Medtr1g019940, Medtr1g025655, Medtr1g026480, Medtr1g026850, Medtr1g028300, Medtr1g030380, Medtr1g033240, Medtr1g033770, Medtr1g033960, Medtr1g034990, Medtr1g037460, Medtr1g039010, Medtr1g041820, Medtr1g045130,
Medtr1g045430, Medtr1g047060, Medtr1g048860, Medtr1g050730, Medtr1g051165, Medtr1g053560, Medtr1g056700, Medtr1g056710, Medtr1g058210, Medtr1g061860, Medtr1g063240, Medtr1g063420, Medtr1g066590, Medtr1g067150, Medtr1g070370, Medtr1g070520, Medtr1g070960, Medtr1g072400, Medtr1g072580, Medtr1g074250, Medtr1g077160, Medtr1g080360, Medtr1g081710, Medtr1g082420, Medtr1g083995,
Medtr1g085150, Medtr1g085930, Medtr1g086340, Medtr1g086995, Medtr1g087040, Medtr1g088375, Medtr1g088855, Medtr1g089620, Medtr1g090035, Medtr1g090110, Medtr1g090340, Medtr1g090600, Medtr1g090997, Medtr1g091420, Medtr1g092905, Medtr1g096990, Medtr1g097200, Medtr1g097570, Medtr1g098920, Medtr1g098925, Medtr1g099220, Medtr1g100727, Medtr1g101130, Medtr1g101240, Medtr1g102035,
Medtr1g102360, Medtr1g102630, Medtr1g106095, Medtr1g107085, Medtr1g107400, Medtr1g107510, Medtr1g108305, Medtr1g108690, Medtr1g109600, Medtr1g111180, Medtr1g116370, Medtr2g005455, Medtr2g006020, Medtr2g006380, Medtr2g007900, Medtr2g009430, Medtr2g009700, Medtr2g009950, Medtr2g010410, Medtr2g012450, Medtr2g015330, Medtr2g015430, Medtr2g016160, Medtr2g018125, Medtr2g020500,
Medtr2g020890, Medtr2g021510, Medtr2g021660, Medtr2g021790, Medtr2g022770, Medtr2g025520, Medtr2g027760, Medtr2g028365, Medtr2g028910, Medtr2g030540, Medtr2g032150, Medtr2g033370, Medtr2g036063, Medtr2g040780, Medtr2g044600, Medtr2g048580, Medtr2g049150, Medtr2g049400, Medtr2g059050, Medtr2g059220, Medtr2g059590, Medtr2g060565, Medtr2g066120, Medtr2g069750, Medtr2g069990,
Medtr2g070390, Medtr2g071640, Medtr2g078510, Medtr2g083020, Medtr2g083210, Medtr2g083410, Medtr2g084245, Medtr2g084285, Medtr2g085110, Medtr2g088020, Medtr2g088107, Medtr2g088850, Medtr2g093240, Medtr2g093650, Medtr2g093960, Medtr2g094740, Medtr2g094870, Medtr2g094890, Medtr2g097780, Medtr2g100390, Medtr2g102490, Medtr2g103510, Medtr2g104100, Medtr2g105380, Medtr2g435530,
Medtr3g006640, Medtr3g012550, Medtr3g023230, Medtr3g027772, Medtr3g030260, Medtr3g031360, Medtr3g033150, Medtr3g034085, Medtr3g035130, Medtr3g035635, Medtr3g035650, Medtr3g035733, Medtr3g037190, Medtr3g040150, Medtr3g040300, Medtr3g053230, Medtr3g055740, Medtr3g058710, Medtr3g061040, Medtr3g061050, Medtr3g062940, Medtr3g064900, Medtr3g065130, Medtr3g068015, Medtr3g070755,
Medtr3g070930, Medtr3g071040, Medtr3g071080, Medtr3g071540, Medtr3g072590, Medtr3g073990, Medtr3g074260, Medtr3g076870, Medtr3g077350, Medtr3g077580, Medtr3g079670, Medtr3g079720, Medtr3g080710, Medtr3g082450, Medtr3g084520, Medtr3g085960, Medtr3g088110, Medtr3g088510, Medtr3g088535, Medtr3g088950, Medtr3g089170, Medtr3g090655, Medtr3g091290, Medtr3g091760, Medtr3g095670,
Medtr3g096640, Medtr3g097280, Medtr3g098560, Medtr3g098860, Medtr3g099170, Medtr3g099370, Medtr3g099380, Medtr3g100280, Medtr3g100480, Medtr3g100660, Medtr3g101370, Medtr3g102770, Medtr3g102800, Medtr3g103220, Medtr3g103380, Medtr3g103410, Medtr3g104980, Medtr3g105765, Medtr3g106060, Medtr3g108160, Medtr3g108550, Medtr3g109010, Medtr3g109520, Medtr3g110550, Medtr3g111300,
Medtr3g111350, Medtr3g111470, Medtr3g113800, Medtr3g113880, Medtr3g114840, Medtr3g114850, Medtr3g115620, Medtr3g117490, Medtr3g117570, Medtr3g437350, Medtr3g437750, Medtr3g448540, Medtr3g450760, Medtr3g461520, Medtr3g462290, Medtr3g463750, Medtr3g465110, Medtr3g466280, Medtr3g466330, Medtr3g466350, Medtr3g466540, Medtr3g466550, Medtr4g006040, Medtr4g007420, Medtr4g010160,
Medtr4g010890, Medtr4g011870, Medtr4g014250, Medtr4g014680, Medtr4g019320, Medtr4g020090, Medtr4g021800, Medtr4g021880, Medtr4g023010, Medtr4g024810, Medtr4g028580, Medtr4g029270, Medtr4g031180, Medtr4g033210, Medtr4g033480, Medtr4g035590, Medtr4g037305, Medtr4g039360, Medtr4g045737, Medtr4g049500, Medtr4g050460, Medtr4g056480, Medtr4g057090, Medtr4g057340, Medtr4g057850,
Medtr4g058000, Medtr4g059340, Medtr4g062540, Medtr4g066100, Medtr4g068670, Medtr4g070010, Medtr4g070600, Medtr4g070610, Medtr4g070930, Medtr4g071210, Medtr4g071265, Medtr4g071665, Medtr4g074640, Medtr4g075120, Medtr4g075230, Medtr4g076560, Medtr4g078750, Medtr4g078770, Medtr4g080740, Medtr4g083170, Medtr4g083180, Medtr4g084020, Medtr4g085600, Medtr4g086160, Medtr4g086255,
Medtr4g087370, Medtr4g087380, Medtr4g087630, Medtr4g088905, Medtr4g093150, Medtr4g094218, Medtr4g099380, Medtr4g101140, Medtr4g101880, Medtr4g102870, Medtr4g106970, Medtr4g107140, Medtr4g108590, Medtr4g109260, Medtr4g113650, Medtr4g116370, Medtr4g117030, Medtr4g117990, Medtr4g121470, Medtr4g121840, Medtr4g122580, Medtr4g122650, Medtr4g125490, Medtr4g125950, Medtr4g125960,
Medtr4g127650, Medtr4g127930, Medtr4g128210, Medtr4g129070, Medtr4g130530, Medtr4g131670, Medtr4g132940, Medtr4g132950, Medtr4g133530, Medtr4g134790, Medtr4g451265, Medtr5g007470, Medtr5g008690, Medtr5g011415, Medtr5g011780, Medtr5g012400, Medtr5g013970, Medtr5g013975, Medtr5g017280, Medtr5g017420, Medtr5g018190, Medtr5g020580, Medtr5g021130, Medtr5g023320, Medtr5g023470,
Medtr5g023520, Medtr5g023580, Medtr5g027200, Medtr5g033850, Medtr5g033860, Medtr5g035180, Medtr5g036660, Medtr5g039560, Medtr5g039960, Medtr5g040420, Medtr5g040740, Medtr5g040770, Medtr5g040780, Medtr5g042243, Medtr5g042247, Medtr5g044170, Medtr5g048350, Medtr5g049630, Medtr5g049760, Medtr5g058370, Medtr5g061890, Medtr5g066410, Medtr5g067510, Medtr5g068670, Medtr5g068830,
Medtr5g071930, Medtr5g075340, Medtr5g077270, Medtr5g077550, Medtr5g077600, Medtr5g077750, Medtr5g082000, Medtr5g082950, Medtr5g083820, Medtr5g084150, Medtr5g087290, Medtr5g087630, Medtr5g087635, Medtr5g087660, Medtr5g090980, Medtr5g091250, Medtr5g093000, Medtr5g095235, Medtr5g095670, Medtr5g095820, Medtr5g096215, Medtr5g096730, Medtr5g098840, Medtr5g454260, Medtr5g459350,
Medtr6g004010, Medtr6g007650, Medtr6g009760, Medtr6g011180, Medtr6g014880, Medtr6g015183, Medtr6g015280, Medtr6g016010, Medtr6g016015, Medtr6g017260, Medtr6g018300, Medtr6g021805, Medtr6g023610, Medtr6g027960, Medtr6g032885, Medtr6g032895, Medtr6g033000, Medtr6g033455, Medtr6g033895, Medtr6g034705, Medtr6g038630, Medtr6g043040, Medtr6g053110, Medtr6g061270, Medtr6g061650,
Medtr6g071625, Medtr6g078630, Medtr6g078950, Medtr6g079470, Medtr6g079650, Medtr6g080300, Medtr6g086030, Medtr6g088660, Medtr6g090435, Medtr6g091720, Medtr6g092500, Medtr6g463330, Medtr6g471010, Medtr7g005460, Medtr7g006745, Medtr7g010650, Medtr7g015190, Medtr7g015900, Medtr7g016020, Medtr7g022420, Medtr7g022760, Medtr7g024020, Medtr7g027890, Medtr7g032630, Medtr7g033400,
Medtr7g033700, Medtr7g039320, Medtr7g053520, Medtr7g055873, Medtr7g056147, Medtr7g056677, Medtr7g060340, Medtr7g060420, Medtr7g060740, Medtr7g066090, Medtr7g066110, Medtr7g070360, Medtr7g072300, Medtr7g072330, Medtr7g074720, Medtr7g074930, Medtr7g075220, Medtr7g076230, Medtr7g076707, Medtr7g081695, Medtr7g082725, Medtr7g087760, Medtr7g088360, Medtr7g089905, Medtr7g090640,
Medtr7g092350, Medtr7g094260, Medtr7g094550, Medtr7g094560, Medtr7g094790, Medtr7g095010, Medtr7g095370, Medtr7g096330, Medtr7g098930, Medtr7g099230, Medtr7g102590, Medtr7g102730, Medtr7g104320, Medtr7g104350, Medtr7g105220, Medtr7g105230, Medtr7g105850, Medtr7g106090, Medtr7g107240, Medtr7g110640, Medtr7g110730, Medtr7g111850, Medtr7g112400, Medtr7g113090, Medtr7g113405,
Medtr7g113450, Medtr7g113650, Medtr7g114630, Medtr7g114730, Medtr7g114960, Medtr7g116150, Medtr7g116320, Medtr7g117455, Medtr7g117595, Medtr7g406850, Medtr7g406950, Medtr7g445870, Medtr7g451260, Medtr7g451400, Medtr7g490300, Medtr8g007000, Medtr8g008735, Medtr8g012580, Medtr8g013700, Medtr8g014460, Medtr8g015230, Medtr8g017090, Medtr8g020510, Medtr8g023000, Medtr8g023290,
Medtr8g028580, Medtr8g030730, Medtr8g031680, Medtr8g033350, Medtr8g033430, Medtr8g038550, Medtr8g044020, Medtr8g051610, Medtr8g051670, Medtr8g059740, Medtr8g059750, Medtr8g060850, Medtr8g062140, Medtr8g063090, Medtr8g063190, Medtr8g063580, Medtr8g064300, Medtr8g064340, Medtr8g068855, Medtr8g071090, Medtr8g071330, Medtr8g071970, Medtr8g072105, Medtr8g072600, Medtr8g073110,
Medtr8g073140, Medtr8g076740, Medtr8g077030, Medtr8g077150, Medtr8g077570, Medtr8g079100, Medtr8g079472, Medtr8g079810, Medtr8g080350, Medtr8g085480, Medtr8g086330, Medtr8g088330, Medtr8g088720, Medtr8g089340, Medtr8g090060, Medtr8g090120, Medtr8g090230, Medtr8g090305, Medtr8g090330, Medtr8g091910, Medtr8g092555, Medtr8g098320, Medtr8g099320, Medtr8g099510, Medtr8g100155,
Medtr8g101880, Medtr8g103227, Medtr8g105340, Medtr8g106220, Medtr8g106920, Medtr8g447310, Medtr8g463270, Medtr8g470560, Medtr8g479380
